MapMan bin: Solute transport > channels > MCU calcium uniporter complex > channel component MCU
Species: Magnolia biondii
Database: MapMan bin assignment (PLAZA 5.0)
Identifier: 24.3.15.1
Parent bin: Solute transport > channels > MCU calcium uniporter complex

Genes assigned to this bin (2):
- MBI03_g16307_MAGBIO
- MBI16_g32005_MAGBIO
